# Benzoate degradation - Corynebacterium testudinoris
KEGG pathway cted00362
Organism: Corynebacterium testudinoris (Prokaryotes > Bacteria > Actinomycetota > Corynebacterium)
Projected from a reference pathway through KEGG orthologs, so not all of it need apply to this organism.
Class: Metabolism > Xenobiotics biodegradation and metabolism

[Catechol ortho-cleavage, catechol => 3-oxoadipate (module M00568, partly present)]
1) Catechol => cis,cis-Muconate. Reaction R00817. No gene is listed for this step.
2) cis,cis-Muconate <=> (S)-5-Oxo-2,5-dihydrofuran-2-acetate. Reaction R06989. No gene is listed for this step.
3) (S)-5-Oxo-2,5-dihydrofuran-2-acetate <=> 2-Oxo-2,3-dihydrofuran-5-acetate (R06990, EC 5.3.3.4). Catalysed by muconolactone D-isomerase: CTEST_05155.
4) 2-Oxo-2,3-dihydrofuran-5-acetate => 3-Oxoadipate. 2-Oxo-2,3-dihydrofuran-5-acetate + H2O <=> 3-Oxoadipate (R02991, EC 3.1.1.24). Catalysed by 3-oxoadipate enol-lactonase: CTEST_00110, CTEST_10000.

[Further reactions]
2-Maleylacetate => 3-Oxoadipate. 3-Oxoadipate + NAD+ <=> 2-Maleylacetate + NADH + H+ (R02988, EC 1.3.1.32). Catalysed by maleylacetate reductase: CTEST_02395.
2-Maleylacetate => 3-Oxoadipate. 3-Oxoadipate + NADP+ <=> 2-Maleylacetate + NADPH + H+ (R02989, EC 1.3.1.32). Catalysed by maleylacetate reductase: CTEST_02395.
2-Carboxy-2,5-dihydro-5-oxofuran-2-acetate <=> 2-Oxo-2,3-dihydrofuran-5-acetate. 2-Carboxy-2,5-dihydro-5-oxofuran-2-acetate <=> 2-Oxo-2,3-dihydrofuran-5-acetate + CO2 (R03470, EC 4.1.1.44). Catalysed by 4-carboxymuconolactone decarboxylase: CTEST_01530.
(S)-3-Hydroxybutanoyl-CoA => Acetoacetyl-CoA. (S)-3-Hydroxybutanoyl-CoA + NADP+ <=> Acetoacetyl-CoA + NADPH + H+ (R01976, EC 1.1.1.157). Catalysed by 3-hydroxybutyryl-CoA dehydrogenase: CTEST_12870.
Acetoacetyl-CoA => Acetyl-CoA. 2 Acetyl-CoA <=> CoA + Acetoacetyl-CoA (R00238, EC 2.3.1.9). Catalysed by acetyl-CoA C-acetyltransferase: CTEST_00260, phbA (CTEST_09995).
